Organism: Ustilago hordei. Proteins placed by automatic annotation (unreviewed entries).

Sub-pathway: (R)-pantoate from 3-methyl-2-oxobutanoate
Step 1 of 2: 3-methyl-2-oxobutanoate hydroxymethyltransferase (EC 2.1.2.11). Genes: UHOR_06906 (I2FVQ3)
  (6R)-5,10-methylene-5,6,7,8-tetrahydrofolate + 3-methyl-2-oxobutanoate + H2O = 2-dehydropantoate + (6S)-5,6,7,8-tetrahydrofolate [RHEA:11824]

Sub-pathway: (R)-pantothenate from (R)-pantoate and beta-alanine
Step 1 of 1: pantoate--beta-alanine ligase (AMP-forming) (EC 6.3.2.1). Genes: UHOR_03903 (I2FSL3), pan1 (UHO_0003, Q2A711)
  (R)-pantoate + beta-alanine + ATP = (R)-pantothenate + AMP + diphosphate + H(+) [RHEA:10912]

Pathway: (R)-pantothenate biosynthesis (cofactor biosynthesis) in Ustilago hordei.
